Pathway: Citrate cycle (TCA cycle) - Roseitalea porphyridii
KEGG pathway rpod00020
Organism: Roseitalea porphyridii (Prokaryotes > Bacteria > Alphaproteobacteria > Roseitalea)
The steps and any description are KEGG's general ones. This genome's genes are matched to them by orthology.
Class: Metabolism > Carbohydrate metabolism

The citrate cycle (TCA cycle, Krebs cycle) is an important aerobic pathway for the final steps of the oxidation of carbohydrates and fatty acids. The cycle starts with acetyl-CoA, the activated form of acetate, derived from glycolysis and pyruvate oxidation for carbohydrates and from beta oxidation of fatty acids. The two-carbon acetyl group in acetyl-CoA is transferred to the four-carbon compound of oxaloacetate to form the six-carbon compound of citrate. In a series of reactions two carbons in citrate are oxidized to CO2 and the reaction pathway supplies NADH for use in the oxidative phosphorylation and other metabolic processes. The pathway also supplies important precursor metabolites including 2-oxoglutarate. At the end of the cycle the remaining four-carbon part is transformed back to oxaloacetate. According to the genome sequence data, many organisms seem to lack genes for the full cycle, but contain genes for specific segments.

Citrate cycle (TCA cycle, Krebs cycle) (module M00009, complete in this genome):
(1) Acetyl-CoA + Oxaloacetate <=> Citrate. Citrate + CoA <=> Acetyl-CoA + H2O + Oxaloacetate (R00351, EC 2.3.3.1). Catalysed by citrate synthase: gltA (E0E05_08775).
(2) Citrate <=> Isocitrate. Citrate <=> cis-Aconitate + H2O (R01325, EC 4.2.1.3). Catalysed by aconitate hydratase: acnA (E0E05_16805). Then: Isocitrate <=> cis-Aconitate + H2O (R01900, EC 4.2.1.3). Catalysed by aconitate hydratase: acnA. Alternatively: Citrate <=> Isocitrate (R01324, EC 4.2.1.3). Catalysed by aconitate hydratase: acnA.
(3) Isocitrate => 2-Oxoglutarate. Isocitrate + NADP+ <=> Oxalosuccinate + NADPH + H+ (R01899, EC 1.1.1.42). Catalysed by isocitrate dehydrogenase: E0E05_10495. Then: Oxalosuccinate <=> 2-Oxoglutarate + CO2 (R00268, EC 1.1.1.42). Catalysed by isocitrate dehydrogenase: E0E05_10495. Alternatively: Isocitrate + NADP+ <=> 2-Oxoglutarate + CO2 + NADPH + H+ (R00267, EC 1.1.1.42). Catalysed by isocitrate dehydrogenase: E0E05_10495.
(4) 2-Oxoglutarate + Enzyme N6-(lipoyl)lysine => [Dihydrolipoyllysine-residue succinyltransferase] S-succinyldihydrolipoyllysine. 2-Oxoglutarate + Thiamin diphosphate <=> 3-Carboxy-1-hydroxypropyl-ThPP + CO2 (R00621, EC 1.2.4.2). Catalysed by 2-oxoglutarate dehydrogenase E1 component: E0E05_00300. Then: 3-Carboxy-1-hydroxypropyl-ThPP + Enzyme N6-(lipoyl)lysine <=> [Dihydrolipoyllysine-residue succinyltransferase] S-succinyldihydrolipoyllysine + Thiamin diphosphate (R03316, EC 1.2.4.2). Catalysed by 2-oxoglutarate dehydrogenase E1 component: E0E05_00300. Alternatively: 2-Oxoglutarate + Enzyme N6-(lipoyl)lysine <=> [Dihydrolipoyllysine-residue succinyltransferase] S-succinyldihydrolipoyllysine + CO2 (R01700, EC 1.2.4.2). Catalysed by 2-oxoglutarate dehydrogenase E1 component: E0E05_00300.
(5) [Dihydrolipoyllysine-residue succinyltransferase] S-succinyldihydrolipoyllysine <=> Succinyl-CoA + Enzyme N6-(dihydrolipoyl)lysine. Succinyl-CoA + Enzyme N6-(dihydrolipoyl)lysine <=> CoA + [Dihydrolipoyllysine-residue succinyltransferase] S-succinyldihydrolipoyllysine (R02570, EC 2.3.1.61). Catalysed by 2-oxoglutarate dehydrogenase E2 component (dihydrolipoamide succinyltransferase): odhB (E0E05_00305).
(6) Enzyme N6-(dihydrolipoyl)lysine <=> Enzyme N6-(lipoyl)lysine. Enzyme N6-(dihydrolipoyl)lysine + NAD+ <=> Enzyme N6-(lipoyl)lysine + NADH + H+ (R07618, EC 1.8.1.4). Catalysed by dihydrolipoyl dehydrogenase: lpdA (E0E05_04360), E0E05_00320, lpdA (E0E05_08885).
(7) Succinyl-CoA <=> Succinate. ATP + Succinate + CoA <=> ADP + Orthophosphate + Succinyl-CoA (R00405, EC 6.2.1.5). Catalysed by succinyl-CoA synthetase alpha subunit: sucD (E0E05_00290); succinyl-CoA synthetase beta subunit: E0E05_00285.
(8) Succinate <=> Fumarate. Quinone + Succinate <=> Hydroquinone + Fumarate (R02164, EC 1.3.5.1). Catalysed by succinate dehydrogenase flavoprotein subunit: E0E05_16615; succinate dehydrogenase iron-sulfur subunit: E0E05_16605; succinate dehydrogenase cytochrome b subunit: sdhC (E0E05_16625); succinate dehydrogenase membrane anchor subunit: sdhD (E0E05_16620).
(9) Fumarate <=> (S)-Malate. (S)-Malate <=> Fumarate + H2O (R01082, EC 4.2.1.2). Catalysed by fumarate hydratase, class I: E0E05_10870; fumarate hydratase, class II: fumC (E0E05_02250).
(10) (S)-Malate <=> Oxaloacetate. (S)-Malate + NAD+ <=> Oxaloacetate + NADH + H+ (R00342, EC 1.1.1.37). Catalysed by malate dehydrogenase: mdh (E0E05_00275).

Pyruvate oxidation, pyruvate => acetyl-CoA (module M00307, complete in this genome):
(1) Pyruvate + Thiamin diphosphate => 2-(alpha-Hydroxyethyl)thiamine diphosphate. Pyruvate + Thiamin diphosphate <=> 2-(alpha-Hydroxyethyl)thiamine diphosphate + CO2 (R00014, EC 1.2.4.1). Catalysed by pyruvate dehydrogenase E1 component subunit alpha: pdhA (E0E05_08850); pyruvate dehydrogenase E1 component subunit beta: E0E05_08855.
(2) 2-(alpha-Hydroxyethyl)thiamine diphosphate + Enzyme N6-(lipoyl)lysine <=> [Dihydrolipoyllysine-residue acetyltransferase] S-acetyldihydrolipoyllysine + Thiamin diphosphate (R03270, EC 1.2.4.1). Catalysed by pyruvate dehydrogenase E1 component subunit alpha: pdhA; pyruvate dehydrogenase E1 component subunit beta: E0E05_08855.
(3) [Dihydrolipoyllysine-residue acetyltransferase] S-acetyldihydrolipoyllysine <=> Acetyl-CoA + Enzyme N6-(dihydrolipoyl)lysine. Acetyl-CoA + Enzyme N6-(dihydrolipoyl)lysine <=> CoA + [Dihydrolipoyllysine-residue acetyltransferase] S-acetyldihydrolipoyllysine (R02569, EC 2.3.1.12). Catalysed by pyruvate dehydrogenase E2 component (dihydrolipoyllysine-residue acetyltransferase): E0E05_08865, E0E05_16365.
- Alternative to steps 1-3: Pyruvate => Acetyl-CoA. Pyruvate + CoA + NAD+ <=> Acetyl-CoA + CO2 + NADH + H+ (R00209, EC 1.2.1.104). Catalysed by pyruvate dehydrogenase E1 component subunit alpha: pdhA; pyruvate dehydrogenase E1 component subunit beta: E0E05_08855; dihydrolipoyl dehydrogenase: lpdA, E0E05_00320; pyruvate dehydrogenase E2 component (dihydrolipoyllysine-residue acetyltransferase): E0E05_08865, E0E05_16365.
(4) Enzyme N6-(dihydrolipoyl)lysine <=> Enzyme N6-(lipoyl)lysine. Reaction R07618 (lpdA, E0E05_00320), as in step 6 of module M00009.

Further reactions:
- Oxaloacetate => Phosphoenolpyruvate. ATP + Oxaloacetate <=> ADP + Phosphoenolpyruvate + CO2 (R00341, EC 4.1.1.49). Catalysed by phosphoenolpyruvate carboxykinase (ATP): E0E05_01505.
- Pyruvate => Oxaloacetate. ATP + Pyruvate + HCO3- <=> ADP + Orthophosphate + Oxaloacetate (R00344, EC 6.4.1.1). Catalysed by pyruvate carboxylase: pyc (E0E05_16980).

Modules complete in this genome:
- Citrate cycle, first carbon oxidation, oxaloacetate => 2-oxoglutarate (M00010)
- Citrate cycle, second carbon oxidation, 2-oxoglutarate => oxaloacetate (M00011)
- Gluconeogenesis, oxaloacetate => fructose-6P (M00003)
- Citrate cycle (TCA cycle, Krebs cycle) (M00009)
- Pyruvate oxidation, pyruvate => acetyl-CoA (M00307)
